Tetrahydrofolate biosynthesis in Heliorestis acidaminivorans

Class: Cofactor biosynthesis. Proteins placed by automatic annotation (unreviewed entries).

Sub-pathway: 2-amino-4-hydroxy-6-hydroxymethyl-7,8-dihydropteridine diphosphate from 7,8-dihydroneopterin triphosphate
Step 4 of 4: 2-amino-4-hydroxy-6-hydroxymethyldihydropteridine diphosphokinase (EC 2.7.6.3); dihydroneopterin aldolase (EC 4.1.2.25). Genes: folK (F9B85_07405, A0A6I0F739)
  6-hydroxymethyl-7,8-dihydropterin + ATP = (7,8-dihydropterin-6-yl)methyl diphosphate + AMP + H(+) [RHEA:11412]
  7,8-dihydroneopterin = 6-hydroxymethyl-7,8-dihydropterin + glycolaldehyde [RHEA:10540]

Sub-pathway: 7,8-dihydrofolate from 2-amino-4-hydroxy-6-hydroxymethyl-7,8-dihydropteridine diphosphate and 4-aminobenzoate
Step 1 of 2: dihydropteroate synthase (EC 2.5.1.15). Genes: folP (F9B85_07400, A0A6I0F3Q5)
  (7,8-dihydropterin-6-yl)methyl diphosphate + 4-aminobenzoate = 7,8-dihydropteroate + diphosphate [RHEA:19949]
